Organism: Musa acuminata
Source: PlantRegMap (part 1 of 5)
Method: promoter scan with the factor's binding motif, no further support

Genes with the motif in their promoter (5358):
GSMUA_Achr3G11560_001, GSMUA_Achr4G12820_001, GSMUA_Achr11G17880_001, GSMUA_Achr4G11380_001, GSMUA_Achr9G22210_001, GSMUA_Achr3G13510_001, GSMUA_AchrUn_randomG13440_001, GSMUA_AchrUn_randomG19490_001, GSMUA_Achr9G30010_001, GSMUA_Achr3G30530_001, GSMUA_Achr8G05530_001, GSMUA_Achr11G09950_001, GSMUA_Achr7G10790_001, GSMUA_Achr10G20640_001, GSMUA_Achr7G12810_001, GSMUA_Achr9G03180_001, GSMUA_Achr6G09960_001, GSMUA_Achr11G00270_001, GSMUA_Achr8G33610_001, GSMUA_Achr6G15510_001, GSMUA_Achr2G13020_001, GSMUA_Achr4G16580_001, GSMUA_Achr11G08060_001, GSMUA_Achr1G03630_001, GSMUA_Achr7G18610_001,
GSMUA_Achr3G30380_001, GSMUA_Achr6G14830_001, GSMUA_Achr6G36080_001, GSMUA_Achr4G21820_001, GSMUA_Achr8G01650_001, GSMUA_Achr11G12180_001, GSMUA_Achr6G01200_001, GSMUA_Achr2G14610_001, GSMUA_Achr3G07780_001, GSMUA_Achr7G23810_001, GSMUA_Achr9G24210_001, GSMUA_Achr5G01300_001, GSMUA_AchrUn_randomG24270_001, GSMUA_Achr4G02440_001, GSMUA_Achr4G05600_001, GSMUA_Achr1G02630_001, GSMUA_Achr2G00680_001, GSMUA_Achr5G23080_001, GSMUA_Achr10G30120_001, GSMUA_Achr6G15670_001, GSMUA_Achr1G02100_001, GSMUA_Achr10G23310_001, GSMUA_AchrUn_randomG20050_001, GSMUA_Achr6G31320_001, GSMUA_Achr4G32760_001,
GSMUA_Achr10G27920_001, GSMUA_Achr10G15530_001, GSMUA_Achr5G28900_001, GSMUA_Achr6G15430_001, GSMUA_Achr11G17490_001, GSMUA_Achr10G15010_001, GSMUA_Achr4G17750_001, GSMUA_Achr5G26070_001, GSMUA_Achr4G29320_001, GSMUA_Achr11G09920_001, GSMUA_Achr10G12660_001, GSMUA_Achr7G15750_001, GSMUA_Achr8G27680_001, GSMUA_Achr1G10800_001, GSMUA_Achr10G18780_001, GSMUA_Achr8G09320_001, GSMUA_Achr1G22210_001, GSMUA_Achr5G04510_001, GSMUA_Achr6G27510_001, GSMUA_Achr7G05900_001, GSMUA_AchrUn_randomG10670_001, GSMUA_Achr10G19930_001, GSMUA_Achr3G13730_001, GSMUA_Achr5G07730_001, GSMUA_Achr7G08730_001,
GSMUA_Achr9G04830_001, GSMUA_Achr6G14750_001, GSMUA_Achr8G05830_001, GSMUA_Achr6G25140_001, GSMUA_AchrUn_randomG12140_001, GSMUA_Achr3G32380_001, GSMUA_Achr9G17270_001, GSMUA_Achr11G05840_001, GSMUA_Achr7G22470_001, GSMUA_Achr4G28490_001, GSMUA_Achr6G19010_001, GSMUA_Achr8G27420_001, GSMUA_Achr2G20840_001, GSMUA_Achr1G11170_001, GSMUA_Achr5G17680_001, GSMUA_Achr11G06220_001, GSMUA_Achr1G07230_001, GSMUA_Achr3G21740_001, GSMUA_Achr3G18290_001, GSMUA_Achr11G06820_001, GSMUA_Achr3G13030_001, GSMUA_Achr7G14300_001, GSMUA_Achr9G28720_001, GSMUA_Achr8G00090_001, GSMUA_Achr11G02420_001,
GSMUA_Achr4G11780_001, GSMUA_Achr4G13750_001, GSMUA_Achr10G09570_001, GSMUA_Achr3G05670_001, GSMUA_Achr11G11560_001, GSMUA_Achr10G08450_001, GSMUA_Achr10G13110_001, GSMUA_Achr9G26230_001, GSMUA_AchrUn_randomG15170_001, GSMUA_Achr7G03770_001, GSMUA_Achr6G25690_001, GSMUA_Achr4G04880_001, GSMUA_Achr6G34680_001, GSMUA_Achr9G25060_001, GSMUA_Achr2G09320_001, GSMUA_Achr5G11610_001, GSMUA_Achr11G23900_001, GSMUA_Achr10G05900_001, GSMUA_Achr10G27170_001, GSMUA_Achr2G18670_001, GSMUA_Achr1G05490_001, GSMUA_Achr2G00370_001, GSMUA_Achr9G21350_001, GSMUA_Achr4G08860_001, GSMUA_Achr1G05360_001,
GSMUA_Achr8G03000_001, GSMUA_Achr10G26030_001, GSMUA_Achr10G00660_001, GSMUA_Achr3G05970_001, GSMUA_AchrUn_randomG12400_001, GSMUA_Achr2G22510_001, GSMUA_Achr8G16260_001, GSMUA_Achr11G16880_001, GSMUA_Achr4G10830_001, GSMUA_Achr7G10350_001, GSMUA_Achr10G04550_001, GSMUA_Achr9G14703_001, GSMUA_Achr10G15930_001, GSMUA_Achr4G27800_001, GSMUA_Achr10G03170_001, GSMUA_Achr8G07200_001, GSMUA_Achr7G15960_001, GSMUA_Achr10G24040_001, GSMUA_Achr9G15140_001, GSMUA_Achr2G07250_001, GSMUA_Achr2G21590_001, GSMUA_Achr5G18530_001, GSMUA_Achr1G11970_001, GSMUA_Achr10G15710_001, GSMUA_Achr4G08060_001,
GSMUA_Achr8G33700_001, GSMUA_Achr10G10770_001, GSMUA_Achr8G12110_001, GSMUA_Achr4G33610_001, GSMUA_Achr1G20410_001, GSMUA_AchrUn_randomG15620_001, GSMUA_Achr4G19080_001, GSMUA_Achr1G24190_001, GSMUA_Achr3G20150_001, GSMUA_Achr7G05400_001, GSMUA_Achr3G04100_001, GSMUA_Achr8G13220_001, GSMUA_Achr8G11790_001, GSMUA_Achr5G03530_001, GSMUA_Achr2G17650_001, GSMUA_Achr9G07260_001, GSMUA_Achr3G08970_001, GSMUA_AchrUn_randomG25880_001, GSMUA_Achr7G00650_001, GSMUA_Achr4G10280_001, GSMUA_Achr7G11200_001, GSMUA_Achr11G11930_001, GSMUA_Achr4G21520_001, GSMUA_Achr3G20360_001, GSMUA_Achr9G18060_001,
GSMUA_Achr6G20720_001, GSMUA_Achr2G13480_001, GSMUA_Achr10G14020_001, GSMUA_Achr2G12470_001, GSMUA_Achr11G24730_001, GSMUA_Achr1G15600_001, GSMUA_Achr9G13230_001, GSMUA_Achr6G18020_001, GSMUA_Achr9G08690_001, GSMUA_Achr4G05720_001, GSMUA_Achr7G22110_001, GSMUA_Achr7G26810_001, GSMUA_Achr2G06450_001, GSMUA_Achr10G24060_001, GSMUA_Achr8G09880_001, GSMUA_Achr2G14160_001, GSMUA_Achr4G28520_001, GSMUA_Achr2G09060_001, GSMUA_Achr10G24000_001, GSMUA_Achr5G02400_001, GSMUA_Achr9G16410_001, GSMUA_Achr8G14390_001, GSMUA_Achr4G12070_001, GSMUA_Achr3G31560_001, GSMUA_Achr9G08900_001,
GSMUA_Achr5G08600_001, GSMUA_Achr3G19810_001, GSMUA_Achr1G13970_001, GSMUA_Achr2G15530_001, GSMUA_Achr5G22340_001, GSMUA_Achr6G03890_001, GSMUA_Achr9G29080_001, GSMUA_Achr7G11350_001, GSMUA_Achr5G06530_001, GSMUA_Achr10G17220_001, GSMUA_Achr9G20810_001, GSMUA_Achr5G07100_001, GSMUA_Achr5G06830_001, GSMUA_Achr4G06810_001, GSMUA_Achr11G05350_001, GSMUA_Achr10G24020_001, GSMUA_Achr5G10640_001, GSMUA_Achr8G16060_001, GSMUA_Achr4G06140_001, GSMUA_Achr4G07770_001, GSMUA_Achr4G32570_001, GSMUA_Achr10G18240_001, GSMUA_Achr6G05570_001, GSMUA_Achr5G26310_001, GSMUA_Achr10G13120_001,
GSMUA_Achr2G14930_001, GSMUA_Achr9G09150_001, GSMUA_Achr8G33100_001, GSMUA_Achr9G25560_001, GSMUA_Achr8G33750_001, GSMUA_Achr6G30410_001, GSMUA_Achr4G07100_001, GSMUA_Achr6G10000_001, GSMUA_Achr3G26640_001, GSMUA_Achr4G06100_001, GSMUA_Achr8G07490_001, GSMUA_Achr6G21150_001, GSMUA_Achr2G18230_001, GSMUA_Achr10G07760_001, GSMUA_Achr2G07630_001, GSMUA_AchrUn_randomG11240_001, GSMUA_Achr1G27990_001, GSMUA_Achr5G15510_001, GSMUA_Achr5G16270_001, GSMUA_Achr4G19840_001, GSMUA_Achr7G08710_001, GSMUA_Achr3G31440_001, GSMUA_Achr2G19770_001, GSMUA_Achr3G29790_001, GSMUA_Achr11G05170_001,
GSMUA_AchrUn_randomG09880_001, GSMUA_Achr7G04130_001, GSMUA_Achr8G00610_001, GSMUA_Achr8G18860_001, GSMUA_Achr7G10100_001, GSMUA_Achr4G06340_001, GSMUA_Achr6G09940_001, GSMUA_Achr7G19870_001, GSMUA_Achr5G13230_001, GSMUA_Achr9G29690_001, GSMUA_Achr8G26820_001, GSMUA_Achr3G17530_001, GSMUA_Achr5G20270_001, GSMUA_Achr6G11480_001, GSMUA_AchrUn_randomG10250_001, GSMUA_Achr9G01800_001, GSMUA_Achr1G03200_001, GSMUA_Achr2G20750_001, GSMUA_Achr6G17340_001, GSMUA_Achr8G06540_001, GSMUA_Achr3G21480_001, GSMUA_Achr8G13990_001, GSMUA_Achr8G32650_001, GSMUA_Achr6G19820_001, GSMUA_Achr6G14420_001,
GSMUA_Achr9G16550_001, GSMUA_Achr11G21990_001, GSMUA_Achr6G26803_001, GSMUA_Achr9G26850_001, GSMUA_Achr4G02650_001, GSMUA_Achr10G18070_001, GSMUA_Achr2G13530_001, GSMUA_Achr11G04750_001, GSMUA_Achr5G07850_001, GSMUA_Achr11G22160_001, GSMUA_Achr5G06290_001, GSMUA_Achr10G09530_001, GSMUA_Achr8G08840_001, GSMUA_Achr7G19310_001, GSMUA_Achr4G30830_001, GSMUA_Achr1G03900_001, GSMUA_Achr11G16670_001, GSMUA_Achr4G26980_001, GSMUA_Achr10G11000_001, GSMUA_Achr2G05320_001, GSMUA_Achr6G35740_001, GSMUA_Achr10G06090_001, GSMUA_Achr11G21550_001, GSMUA_Achr3G13710_001, GSMUA_Achr6G32930_001,
GSMUA_Achr3G29100_001, GSMUA_Achr9G12650_001, GSMUA_Achr10G19590_001, GSMUA_Achr2G00520_001, GSMUA_AchrUn_randomG12260_001, GSMUA_Achr7G26020_001, GSMUA_Achr6G09270_001, GSMUA_Achr1G25560_001, GSMUA_Achr3G02050_001, GSMUA_Achr2G02560_001, GSMUA_Achr9G02250_001, GSMUA_Achr10G14980_001, GSMUA_Achr3G21180_001, GSMUA_Achr6G36830_001, GSMUA_Achr10G04370_001, GSMUA_Achr4G16160_001, GSMUA_Achr10G29620_001, GSMUA_Achr5G05990_001, GSMUA_Achr11G23870_001, GSMUA_Achr11G19130_001, GSMUA_Achr8G01770_001, GSMUA_Achr3G29830_001, GSMUA_Achr11G14230_001, GSMUA_Achr6G13420_001, GSMUA_Achr6G05200_001,
GSMUA_Achr11G15210_001, GSMUA_Achr10G22410_001, GSMUA_Achr11G07870_001, GSMUA_Achr6G19270_001, GSMUA_Achr6G01840_001, GSMUA_Achr4G09240_001, GSMUA_Achr5G18030_001, GSMUA_Achr8G29720_001, GSMUA_Achr3G14410_001, GSMUA_Achr7G02610_001, GSMUA_Achr11G16300_001, GSMUA_Achr9G02610_001, GSMUA_Achr3G13070_001, GSMUA_Achr3G29850_001, GSMUA_Achr1G08310_001, GSMUA_Achr5G13360_001, GSMUA_Achr8G30790_001, GSMUA_Achr10G12160_001, GSMUA_Achr2G14040_001, GSMUA_Achr3G32160_001, GSMUA_Achr11G00370_001, GSMUA_Achr10G23710_001, GSMUA_Achr4G19720_001, GSMUA_Achr3G07020_001, GSMUA_Achr6G34140_001,
GSMUA_Achr9G19120_001, GSMUA_AchrUn_randomG03500_001, GSMUA_Achr9G28710_001, GSMUA_Achr2G13450_001, GSMUA_Achr11G14710_001, GSMUA_Achr4G01000_001, GSMUA_Achr9G28270_001, GSMUA_Achr8G30380_001, GSMUA_Achr10G05400_001, GSMUA_Achr5G15230_001, GSMUA_Achr11G19030_001, GSMUA_Achr3G22760_001, GSMUA_Achr9G10380_001, GSMUA_Achr10G04450_001, GSMUA_Achr7G20660_001, GSMUA_Achr5G12440_001, GSMUA_Achr10G17560_001, GSMUA_Achr6G04510_001, GSMUA_Achr10G30910_001, GSMUA_Achr7G03790_001, GSMUA_Achr8G33940_001, GSMUA_Achr10G09870_001, GSMUA_Achr9G28470_001, GSMUA_AchrUn_randomG08690_001, GSMUA_Achr7G03830_001,
GSMUA_Achr10G22090_001, GSMUA_Achr4G02120_001, GSMUA_Achr11G19240_001, GSMUA_Achr4G30630_001, GSMUA_Achr11G23030_001, GSMUA_Achr10G05640_001, GSMUA_Achr3G31880_001, GSMUA_Achr1G22690_001, GSMUA_Achr7G09270_001, GSMUA_Achr2G07512_001, GSMUA_Achr1G15920_001, GSMUA_Achr10G30330_001, GSMUA_Achr3G07890_001, GSMUA_Achr2G05390_001, GSMUA_Achr1G13170_001, GSMUA_Achr7G07150_001, GSMUA_Achr10G25160_001, GSMUA_Achr11G19660_001, GSMUA_Achr4G23010_001, GSMUA_Achr5G11410_001, GSMUA_Achr3G02500_001, GSMUA_Achr7G00610_001, GSMUA_Achr10G06540_001, GSMUA_Achr10G05920_001, GSMUA_AchrUn_randomG14280_001,
GSMUA_Achr11G13820_001, GSMUA_Achr1G02660_001, GSMUA_Achr6G28500_001, GSMUA_Achr8G29700_001, GSMUA_Achr6G33430_001, GSMUA_Achr7G27560_001, GSMUA_Achr11G18220_001, GSMUA_Achr10G19190_001, GSMUA_Achr2G03780_001, GSMUA_AchrUn_randomG08680_001, GSMUA_Achr8G23620_001, GSMUA_Achr8G03580_001, GSMUA_Achr5G22570_001, GSMUA_AchrUn_randomG12050_001, GSMUA_Achr8G31270_001, GSMUA_Achr3G19390_001, GSMUA_Achr8G13790_001, GSMUA_Achr6G33630_001, GSMUA_Achr9G16370_001, GSMUA_Achr2G08840_001, GSMUA_Achr7G27300_001, GSMUA_Achr4G27260_001, GSMUA_AchrUn_randomG19830_001, GSMUA_Achr6G27760_001, GSMUA_Achr10G21240_001,
GSMUA_Achr8G23220_001, GSMUA_Achr4G04750_001, GSMUA_Achr10G13890_001, GSMUA_Achr11G15900_001, GSMUA_Achr9G03490_001, GSMUA_Achr6G15530_001, GSMUA_Achr7G15680_001, GSMUA_Achr8G30570_001, GSMUA_Achr11G21490_001, GSMUA_Achr4G29740_001, GSMUA_Achr10G29650_001, GSMUA_Achr8G32680_001, GSMUA_Achr10G01100_001, GSMUA_Achr10G18470_001, GSMUA_Achr6G30260_001, GSMUA_Achr9G24550_001, GSMUA_Achr8G09210_001, GSMUA_Achr11G03030_001, GSMUA_Achr9G15210_001, GSMUA_Achr4G22710_001, GSMUA_Achr6G04010_001, GSMUA_Achr1G08920_001, GSMUA_Achr7G26460_001, GSMUA_Achr6G06910_001, GSMUA_Achr9G01620_001,
GSMUA_Achr11G00760_001, GSMUA_Achr4G22180_001, GSMUA_Achr7G27510_001, GSMUA_Achr8G15060_001, GSMUA_Achr5G26380_001, GSMUA_Achr9G14090_001, GSMUA_Achr4G08410_001, GSMUA_Achr11G09410_001, GSMUA_Achr4G24310_001, GSMUA_Achr11G18870_001, GSMUA_Achr9G22820_001, GSMUA_Achr7G19170_001, GSMUA_Achr2G16660_001, GSMUA_Achr7G08040_001, GSMUA_Achr9G11330_001, GSMUA_Achr2G17920_001, GSMUA_AchrUn_randomG23050_001, GSMUA_Achr11G09420_001, GSMUA_Achr1G15950_001, GSMUA_Achr8G23840_001, GSMUA_AchrUn_randomG10772_001, GSMUA_Achr4G14270_001, GSMUA_Achr6G02190_001, GSMUA_Achr8G16840_001, GSMUA_Achr1G16810_001,
GSMUA_Achr8G11780_001, GSMUA_Achr6G20170_001, GSMUA_Achr9G01930_001, GSMUA_Achr5G17610_001, GSMUA_Achr7G04470_001, GSMUA_Achr4G23620_001, GSMUA_Achr11G15730_001, GSMUA_Achr5G28380_001, GSMUA_Achr5G27120_001, GSMUA_Achr1G23850_001, GSMUA_Achr8G30100_001, GSMUA_Achr7G02750_001, GSMUA_Achr7G13720_001, GSMUA_Achr3G21650_001, GSMUA_Achr8G10700_001, GSMUA_Achr3G29980_001, GSMUA_AchrUn_randomG17600_001, GSMUA_Achr2G02070_001, GSMUA_Achr1G11270_001, GSMUA_Achr4G13890_001, GSMUA_Achr6G11760_001, GSMUA_Achr7G18270_001, GSMUA_Achr4G19390_001, GSMUA_Achr3G04660_001, GSMUA_Achr4G14470_001,
GSMUA_Achr5G05130_001, GSMUA_Achr11G07520_001, GSMUA_Achr7G11100_001, GSMUA_Achr9G01500_001, GSMUA_Achr5G20080_001, GSMUA_Achr2G19720_001, GSMUA_Achr1G08350_001, GSMUA_Achr7G21110_001, GSMUA_AchrUn_randomG05330_001, GSMUA_Achr11G17420_001, GSMUA_AchrUn_randomG04300_001, GSMUA_Achr8G06110_001, GSMUA_Achr6G00190_001, GSMUA_Achr8G11580_001, GSMUA_Achr9G04030_001, GSMUA_Achr3G22510_001, GSMUA_Achr2G15810_001, GSMUA_Achr1G15720_001, GSMUA_Achr6G17000_001, GSMUA_Achr6G01650_001, GSMUA_Achr4G31980_001, GSMUA_Achr10G00980_001, GSMUA_Achr2G03900_001, GSMUA_Achr2G15760_001, GSMUA_Achr6G10810_001,
GSMUA_Achr6G07820_001, GSMUA_Achr3G24470_001, GSMUA_Achr5G04500_001, GSMUA_Achr3G12380_001, GSMUA_Achr6G00250_001, GSMUA_Achr9G19750_001, GSMUA_Achr9G20860_001, GSMUA_Achr3G05890_001, GSMUA_Achr6G36550_001, GSMUA_Achr6G26940_001, GSMUA_AchrUn_randomG11050_001, GSMUA_Achr11G09760_001, GSMUA_Achr7G03990_001, GSMUA_Achr9G26930_001, GSMUA_Achr2G15620_001, GSMUA_Achr10G06630_001, GSMUA_Achr10G09420_001, GSMUA_Achr8G03910_001, GSMUA_Achr8G27910_001, GSMUA_Achr9G03370_001, GSMUA_Achr8G33600_001, GSMUA_AchrUn_randomG24190_001, GSMUA_AchrUn_randomG01800_001, GSMUA_Achr8G03220_001, GSMUA_Achr10G12120_001,
GSMUA_Achr5G27340_001, GSMUA_Achr1G22790_001, GSMUA_Achr8G31400_001, GSMUA_Achr9G12680_001, GSMUA_Achr3G25740_001, GSMUA_Achr5G02410_001, GSMUA_Achr8G14780_001, GSMUA_Achr6G12370_001, GSMUA_Achr3G15010_001, GSMUA_Achr11G12430_001, GSMUA_Achr4G06640_001, GSMUA_Achr4G24890_001, GSMUA_Achr4G05710_001, GSMUA_Achr10G26740_001, GSMUA_Achr10G01830_001, GSMUA_Achr10G15820_001, GSMUA_Achr9G23020_001, GSMUA_Achr1G13470_001, GSMUA_Achr6G18770_001, GSMUA_AchrUn_randomG18270_001, GSMUA_Achr6G01410_001, GSMUA_Achr11G12140_001, GSMUA_Achr8G03550_001, GSMUA_Achr4G07470_001, GSMUA_Achr8G29570_001,
GSMUA_Achr4G20250_001, GSMUA_Achr9G23350_001, GSMUA_Achr8G02610_001, GSMUA_Achr3G03530_001, GSMUA_Achr4G08430_001, GSMUA_Achr9G30530_001, GSMUA_Achr6G27300_001, GSMUA_Achr8G30060_001, GSMUA_Achr5G26600_001, GSMUA_Achr8G01660_001, GSMUA_Achr10G04790_001, GSMUA_Achr10G23600_001, GSMUA_Achr3G23060_001, GSMUA_Achr9G13120_001, GSMUA_Achr3G12190_001, GSMUA_Achr9G22900_001, GSMUA_Achr7G05880_001, GSMUA_Achr3G07280_001, GSMUA_Achr1G19710_001, GSMUA_Achr6G33060_001, GSMUA_Achr5G08500_001, GSMUA_Achr10G09600_001, GSMUA_AchrUn_randomG13080_001, GSMUA_Achr8G19260_001, GSMUA_Achr1G27420_001,
GSMUA_Achr7G13920_001, GSMUA_Achr5G07060_001, GSMUA_Achr7G24910_001, GSMUA_Achr1G07350_001, GSMUA_Achr10G30690_001, GSMUA_Achr9G30890_001, GSMUA_Achr1G08110_001, GSMUA_Achr9G02050_001, GSMUA_Achr7G12100_001, GSMUA_Achr9G14340_001, GSMUA_Achr5G11880_001, GSMUA_Achr10G18350_001, GSMUA_Achr9G22240_001, GSMUA_Achr5G14010_001, GSMUA_Achr6G28010_001, GSMUA_Achr8G29730_001, GSMUA_Achr7G02560_001, GSMUA_Achr6G23430_001, GSMUA_Achr10G27150_001, GSMUA_Achr9G28650_001, GSMUA_Achr1G09070_001, GSMUA_Achr5G05220_001, GSMUA_Achr5G28440_001, GSMUA_Achr10G06100_001, GSMUA_Achr4G28310_001,
GSMUA_Achr4G03350_001, GSMUA_Achr9G22680_001, GSMUA_Achr7G09620_001, GSMUA_Achr10G17890_001, GSMUA_Achr4G04630_001, GSMUA_Achr7G20460_001, GSMUA_Achr7G20700_001, GSMUA_Achr10G10880_001, GSMUA_Achr8G23000_001, GSMUA_Achr6G01280_001, GSMUA_Achr4G01590_001, GSMUA_Achr10G02550_001, GSMUA_Achr9G09640_001, GSMUA_Achr7G10780_001, GSMUA_Achr1G06020_001, GSMUA_Achr6G25240_001, GSMUA_Achr10G01030_001, GSMUA_Achr5G14840_001, GSMUA_Achr2G03990_001, GSMUA_Achr10G14670_001, GSMUA_Achr4G31950_001, GSMUA_Achr3G13000_001, GSMUA_AchrUn_randomG17130_001, GSMUA_Achr2G01960_001, GSMUA_Achr3G05730_001,
GSMUA_Achr7G08810_001, GSMUA_Achr5G28450_001, GSMUA_Achr11G25070_001, GSMUA_Achr7G00590_001, GSMUA_Achr7G09440_001, GSMUA_Achr7G05840_001, GSMUA_Achr8G03830_001, GSMUA_Achr1G25430_001, GSMUA_Achr4G22260_001, GSMUA_AchrUn_randomG18360_001, GSMUA_Achr9G15300_001, GSMUA_Achr3G05380_001, GSMUA_Achr8G26370_001, GSMUA_Achr6G33120_001, GSMUA_Achr3G03200_001, GSMUA_Achr4G19090_001, GSMUA_Achr3G16080_001, GSMUA_Achr10G09160_001, GSMUA_Achr6G03130_001, GSMUA_Achr9G12030_001, GSMUA_Achr3G19240_001, GSMUA_Achr4G22310_001, GSMUA_Achr10G03310_001, GSMUA_Achr6G01670_001, GSMUA_Achr1G20160_001,
GSMUA_Achr1G06150_001, GSMUA_Achr2G14760_001, GSMUA_Achr3G00270_001, GSMUA_Achr2G14660_001, GSMUA_Achr7G05610_001, GSMUA_Achr2G15230_001, GSMUA_Achr10G26230_001, GSMUA_Achr2G22790_001, GSMUA_Achr1G20890_001, GSMUA_Achr4G25810_001, GSMUA_Achr3G18520_001, GSMUA_Achr6G36350_001, GSMUA_Achr6G13580_001, GSMUA_Achr7G22060_001, GSMUA_Achr5G07410_001, GSMUA_Achr5G13310_001, GSMUA_Achr11G11090_001, GSMUA_Achr2G13280_001, GSMUA_Achr4G09450_001, GSMUA_Achr5G23800_001, GSMUA_Achr9G13200_001, GSMUA_Achr2G06110_001, GSMUA_Achr10G20400_001, GSMUA_Achr11G01410_001, GSMUA_Achr5G23000_001,
GSMUA_Achr6G30500_001, GSMUA_Achr4G08490_001, GSMUA_Achr8G18210_001, GSMUA_Achr5G04550_001, GSMUA_Achr4G22520_001, GSMUA_Achr2G17730_001, GSMUA_Achr11G13790_001, GSMUA_Achr3G20910_001, GSMUA_Achr4G14160_001, GSMUA_Achr5G06300_001, GSMUA_Achr3G20260_001, GSMUA_Achr3G06790_001, GSMUA_Achr3G28860_001, GSMUA_Achr5G17930_001, GSMUA_Achr9G07630_001, GSMUA_Achr4G05670_001, GSMUA_Achr10G18480_001, GSMUA_Achr11G03760_001, GSMUA_Achr1G19420_001, GSMUA_Achr2G07240_001, GSMUA_Achr4G19910_001, GSMUA_Achr9G18210_001, GSMUA_Achr8G30200_001, GSMUA_Achr8G01940_001, GSMUA_Achr11G08990_001,
GSMUA_Achr6G08800_001, GSMUA_Achr11G12400_001, GSMUA_Achr4G31110_001, GSMUA_Achr11G15280_001, GSMUA_Achr8G16580_001, GSMUA_Achr4G19280_001, GSMUA_Achr6G35150_001, GSMUA_Achr5G12620_001, GSMUA_Achr5G11510_001, GSMUA_Achr6G20075_001, GSMUA_Achr11G05510_001, GSMUA_Achr8G10190_001, GSMUA_Achr11G04160_001, GSMUA_Achr11G06950_001, GSMUA_Achr9G17590_001, GSMUA_Achr6G11710_001, GSMUA_Achr8G16430_001, GSMUA_Achr9G04600_001, GSMUA_Achr3G15020_001, GSMUA_Achr2G08940_001, GSMUA_Achr10G18730_001, GSMUA_AchrUn_randomG19390_001, GSMUA_Achr11G26220_001, GSMUA_Achr8G31350_001, GSMUA_Achr7G01270_001,
GSMUA_Achr8G29920_001, GSMUA_Achr2G12880_001, GSMUA_Achr7G03760_001, GSMUA_Achr3G17190_001, GSMUA_Achr10G00700_001, GSMUA_Achr3G15710_001, GSMUA_Achr11G02030_001, GSMUA_Achr11G12850_001, GSMUA_AchrUn_randomG18590_001, GSMUA_Achr8G04460_001, GSMUA_Achr10G22160_001, GSMUA_Achr9G28410_001, GSMUA_Achr6G05580_001, GSMUA_Achr4G22540_001, GSMUA_Achr10G08380_001, GSMUA_Achr10G05910_001, GSMUA_Achr10G21790_001, GSMUA_Achr6G06020_001, GSMUA_Achr8G11250_001, GSMUA_Achr9G06570_001, GSMUA_Achr6G00910_001, GSMUA_Achr5G26100_001, GSMUA_Achr4G22860_001, GSMUA_AchrUn_randomG10850_001, GSMUA_Achr11G25450_001,
GSMUA_Achr5G07110_001, GSMUA_Achr9G22940_001, GSMUA_Achr1G14210_001, GSMUA_Achr6G04170_001, GSMUA_Achr3G29340_001, GSMUA_Achr7G15920_001, GSMUA_Achr8G31340_001, GSMUA_Achr10G20830_001, GSMUA_Achr6G05590_001, GSMUA_Achr3G11500_001, GSMUA_Achr6G08270_001, GSMUA_Achr4G25540_001, GSMUA_Achr11G17600_001, GSMUA_Achr4G04610_001, GSMUA_Achr9G00010_001, GSMUA_Achr6G23240_001, GSMUA_AchrUn_randomG04710_001, GSMUA_Achr8G01030_001, GSMUA_Achr6G03310_001, GSMUA_Achr9G17170_001, GSMUA_Achr10G25860_001, GSMUA_Achr5G26440_001, GSMUA_Achr1G07930_001, GSMUA_AchrUn_randomG20620_001, GSMUA_Achr4G18980_001,
GSMUA_Achr9G02580_001, GSMUA_Achr4G30310_001, GSMUA_Achr7G05070_001, GSMUA_Achr2G06200_001, GSMUA_Achr8G30980_001, GSMUA_Achr8G16830_001, GSMUA_Achr3G06390_001, GSMUA_Achr10G23000_001, GSMUA_AchrUn_randomG27460_001, GSMUA_Achr10G00900_001, GSMUA_Achr6G34110_001, GSMUA_Achr5G29130_001, GSMUA_Achr11G21040_001, GSMUA_Achr9G01640_001, GSMUA_Achr4G29710_001, GSMUA_Achr8G18180_001, GSMUA_Achr10G25310_001, GSMUA_AchrUn_randomG05990_001, GSMUA_Achr3G24840_001, GSMUA_Achr3G06780_001, GSMUA_Achr8G09140_001, GSMUA_Achr8G17090_001, GSMUA_Achr10G13100_001, GSMUA_Achr3G16380_001, GSMUA_Achr8G01050_001,
GSMUA_Achr4G23830_001, GSMUA_Achr5G24980_001, GSMUA_Achr2G19190_001, GSMUA_Achr8G14370_001, GSMUA_AchrUn_randomG18230_001, GSMUA_Achr11G17750_001, GSMUA_Achr3G13180_001, GSMUA_Achr10G21590_001, GSMUA_Achr1G21040_001, GSMUA_Achr6G15970_001, GSMUA_Achr8G29740_001, GSMUA_Achr7G19780_001, GSMUA_Achr1G23140_001, GSMUA_Achr8G00160_001, GSMUA_AchrUn_randomG07560_001, GSMUA_Achr5G10170_001, GSMUA_Achr11G15480_001, GSMUA_Achr2G14420_001, GSMUA_Achr5G06090_001, GSMUA_Achr5G05000_001, GSMUA_Achr2G11680_001, GSMUA_Achr6G05550_001, GSMUA_Achr11G21890_001, GSMUA_Achr2G22260_001, GSMUA_Achr8G19450_001,
GSMUA_Achr9G26010_001, GSMUA_Achr9G11090_001, GSMUA_Achr5G16030_001, GSMUA_Achr9G07690_001, GSMUA_Achr9G06250_001, GSMUA_Achr4G01210_001, GSMUA_Achr3G30960_001, GSMUA_Achr4G04500_001, GSMUA_Achr6G27470_001, GSMUA_Achr11G08640_001, GSMUA_Achr11G05520_001, GSMUA_Achr9G19600_001, GSMUA_Achr9G13560_001, GSMUA_Achr11G17430_001, GSMUA_Achr2G11880_001, GSMUA_Achr1G12430_001, GSMUA_Achr3G03080_001, GSMUA_Achr8G03770_001, GSMUA_Achr10G30420_001, GSMUA_Achr4G09130_001, GSMUA_Achr3G10110_001, GSMUA_Achr3G12960_001, GSMUA_Achr2G14800_001, GSMUA_Achr9G04060_001, GSMUA_Achr11G08590_001,
GSMUA_Achr6G24230_001, GSMUA_Achr10G05630_001, GSMUA_Achr9G10710_001, GSMUA_Achr1G26080_001, GSMUA_Achr2G18190_001, GSMUA_Achr11G08490_001, GSMUA_Achr1G08610_001, GSMUA_Achr10G09470_001, GSMUA_Achr3G18990_001, GSMUA_Achr3G07360_001, GSMUA_Achr6G03870_001, GSMUA_Achr5G16570_001, GSMUA_Achr11G17500_001, GSMUA_Achr8G04200_001, GSMUA_Achr1G18040_001, GSMUA_Achr2G10220_001, GSMUA_Achr3G27850_001, GSMUA_Achr9G19320_001, GSMUA_Achr5G18480_001, GSMUA_Achr6G08330_001, GSMUA_Achr2G06570_001, GSMUA_Achr8G02550_001, GSMUA_Achr11G07290_001, GSMUA_Achr11G07700_001, GSMUA_Achr10G10200_001,
GSMUA_Achr4G23600_001, GSMUA_Achr11G19020_001, GSMUA_Achr10G22270_001, GSMUA_Achr3G31690_001, GSMUA_Achr7G04000_001, GSMUA_Achr3G18570_001, GSMUA_Achr7G08560_001, GSMUA_Achr5G01730_001, GSMUA_Achr1G03850_001, GSMUA_Achr8G06660_001, GSMUA_AchrUn_randomG00150_001, GSMUA_Achr6G09860_001, GSMUA_Achr9G17820_001, GSMUA_Achr4G14170_001, GSMUA_Achr9G06610_001, GSMUA_Achr11G22030_001, GSMUA_Achr5G10580_001, GSMUA_Achr4G04080_001, GSMUA_Achr8G21360_001, GSMUA_Achr5G18060_001, GSMUA_Achr1G08200_001, GSMUA_Achr4G27130_001, GSMUA_Achr5G03090_001, GSMUA_Achr8G04760_001, GSMUA_Achr4G25910_001,
GSMUA_Achr1G10100_001, GSMUA_Achr4G15230_001, GSMUA_Achr6G31060_001, GSMUA_Achr1G22880_001, GSMUA_Achr11G12660_001, GSMUA_Achr3G30670_001, GSMUA_Achr2G18540_001, GSMUA_AchrUn_randomG22360_001, GSMUA_Achr5G09300_001, GSMUA_Achr1G16250_001, GSMUA_Achr7G26350_001, GSMUA_AchrUn_randomG17920_001, GSMUA_Achr9G17440_001, GSMUA_Achr5G16010_001, GSMUA_Achr9G16180_001, GSMUA_Achr1G24140_001, GSMUA_Achr6G33850_001, GSMUA_Achr3G13480_001, GSMUA_Achr5G20510_001, GSMUA_Achr5G28070_001, GSMUA_Achr2G08610_001, GSMUA_Achr3G07630_001, GSMUA_Achr7G17080_001, GSMUA_Achr8G26170_001, GSMUA_Achr2G19740_001,
GSMUA_Achr3G21110_001, GSMUA_AchrUn_randomG14570_001, GSMUA_Achr11G14380_001, GSMUA_Achr9G21110_001, GSMUA_Achr8G02410_001, GSMUA_Achr7G12490_001, GSMUA_Achr11G19670_001, GSMUA_Achr2G20650_001, GSMUA_Achr11G07580_001, GSMUA_Achr9G12350_001, GSMUA_Achr8G30070_001, GSMUA_Achr7G05460_001, GSMUA_Achr8G29620_001, GSMUA_Achr3G29360_001, GSMUA_AchrUn_randomG09010_001, GSMUA_Achr8G16470_001, GSMUA_Achr8G22550_001, GSMUA_Achr6G16610_001, GSMUA_Achr6G13040_001, GSMUA_Achr8G28550_001, GSMUA_Achr5G25890_001, GSMUA_Achr2G22080_001, GSMUA_Achr3G13280_001, GSMUA_Achr5G02610_001, GSMUA_Achr8G13280_001,
GSMUA_Achr11G10890_001, GSMUA_Achr8G16110_001, GSMUA_Achr4G00670_001, GSMUA_Achr11G17340_001, GSMUA_Achr6G05140_001, GSMUA_Achr11G07050_001, GSMUA_Achr11G20990_001, GSMUA_Achr7G04260_001, GSMUA_Achr1G16070_001, GSMUA_Achr5G19040_001, GSMUA_Achr11G10720_001, GSMUA_Achr8G13960_001, GSMUA_Achr3G06560_001, GSMUA_Achr8G15590_001, GSMUA_Achr1G26750_001, GSMUA_Achr7G03430_001, GSMUA_Achr1G22830_001, GSMUA_Achr7G20310_001, GSMUA_Achr10G12600_001, GSMUA_Achr10G27880_001, GSMUA_Achr6G28740_001, GSMUA_AchrUn_randomG14260_001, GSMUA_Achr2G23090_001, GSMUA_Achr5G16660_001, GSMUA_Achr3G00660_001,
GSMUA_Achr5G07790_001, GSMUA_Achr6G29770_001, GSMUA_Achr9G03830_001, GSMUA_Achr2G19090_001, GSMUA_Achr9G08100_001, GSMUA_Achr4G07460_001, GSMUA_Achr2G15180_001, GSMUA_Achr1G25630_001, GSMUA_Achr8G30350_001, GSMUA_Achr2G06330_001, GSMUA_Achr1G11400_001, GSMUA_Achr6G34390_001, GSMUA_Achr9G18360_001, GSMUA_Achr3G02320_001, GSMUA_Achr8G06850_001, GSMUA_Achr3G05990_001, GSMUA_Achr1G18530_001, GSMUA_Achr9G06200_001, GSMUA_Achr4G11870_001, GSMUA_Achr10G29430_001, GSMUA_Achr6G19100_001, GSMUA_Achr9G12320_001, GSMUA_Achr11G00490_001, GSMUA_Achr5G28270_001, GSMUA_Achr6G12830_001,
GSMUA_Achr4G06900_001, GSMUA_Achr5G02730_001, GSMUA_Achr6G11200_001, GSMUA_Achr8G07870_001, GSMUA_Achr8G34530_001, GSMUA_AchrUn_randomG04340_001, GSMUA_Achr9G11010_001, GSMUA_Achr11G03450_001, GSMUA_Achr10G27110_001, GSMUA_Achr10G17310_001, GSMUA_Achr8G12130_001, GSMUA_Achr5G28230_001, GSMUA_Achr10G23650_001, GSMUA_Achr8G08750_001, GSMUA_Achr8G21120_001, GSMUA_Achr6G04950_001, GSMUA_Achr7G01100_001, GSMUA_Achr8G04960_001, GSMUA_Achr5G08470_001, GSMUA_Achr11G15000_001, GSMUA_Achr8G13390_001, GSMUA_Achr7G20780_001, GSMUA_Achr1G22600_001, GSMUA_Achr5G18370_001, GSMUA_Achr2G12330_001,
GSMUA_Achr8G24240_001, GSMUA_Achr6G12690_001, GSMUA_Achr10G14600_001, GSMUA_Achr11G10550_001, GSMUA_Achr7G04980_001, GSMUA_Achr4G06260_001, GSMUA_Achr10G21080_001, GSMUA_Achr11G20480_001, GSMUA_Achr4G20920_001, GSMUA_Achr1G01250_001, GSMUA_Achr5G04250_001, GSMUA_Achr9G04790_001, GSMUA_Achr8G25400_001, GSMUA_Achr9G22290_001, GSMUA_Achr9G29700_001, GSMUA_Achr8G04770_001, GSMUA_AchrUn_randomG11230_001, GSMUA_Achr8G25880_001, GSMUA_Achr9G29130_001, GSMUA_AchrUn_randomG16860_001, GSMUA_Achr9G19770_001, GSMUA_Achr4G07620_001, GSMUA_Achr4G03840_001, GSMUA_Achr11G25580_001, GSMUA_AchrUn_randomG07690_001

Regulon: GSMUA_Achr4G28640_001 targets
